Organism: Flexivirga aerilata. Proteins placed by automatic annotation (unreviewed entries).

Member: purine-nucleoside phosphorylase (EC 2.4.2.1). Genes: HJ588_00480 (A0A849AEV7)
  a purine D-ribonucleoside + phosphate = a purine nucleobase + alpha-D-ribose 1-phosphate [RHEA:19805]
Member: purine-nucleoside phosphorylase (EC 2.4.2.1). Genes: HJ588_12740 (A0A849ALB1)
  a purine 2'-deoxy-D-ribonucleoside + phosphate = a purine nucleobase + 2-deoxy-alpha-D-ribose 1-phosphate [RHEA:36431]

Pathway: purine nucleoside salvage (purine metabolism) in Flexivirga aerilata.
